Oxidative Phosphorylation in Nocardiopsis chromatogenes YIM 90109
Subsystem of EMBL GEMs Nocardiopsis chromatogenes YIM 90109, a genome-scale metabolic model of Nocardiopsis chromatogenes YIM 90109. It holds 23 reactions and 36 genes.
The model file names no subsystems; reactions are grouped by the subsystem or pathway that their identifiers have in BiGG, VMH, KEGG or MetaCyc, so a group may be only a fragment of its pathway.

1. Formate dehydrogenase (quinone-8: 2 protons), EC 1.2.2.1
   Formate [cytosol] + 3 H+ [cytosol] + Ubiquinone-8 [cytosol] → CO2 [cytosol] + Ubiquinol-8 [cytosol] + 2 H+ [extracellular space]
   Genes: WP_017624429.1

2. Glycerol-3-phosphate dehydrogenase (ubiquinone-8)
   Glycerol 3-phosphate + Ubiquinone-8 → Dihydroxyacetone phosphate + Ubiquinol-8  (cytosol)
   Genes: WP_017624913.1

3. Glucose dehydrogenase (ubiquinone-8 as acceptor) (periplasm)
   Ubiquinone-8 [cytosol] + D-Glucose [periplasm] + H2O [periplasm] → Ubiquinol-8 [cytosol] + D-Gluconate [periplasm] + H+ [periplasm]
   Genes: WP_017624677.1

4. L-Lactate dehydrogenase (ubiquinone), EC 1.1.2.3
   L-Lactate + Ubiquinone-8 → Pyruvate + Ubiquinol-8  (cytosol)
   Genes: WP_017625406.1 and WP_017625408.1 and WP_026123631.1

5. Pyruvate oxidase
   H2O + Pyruvate + Ubiquinone-8 → Acetate + CO2 + Ubiquinol-8  (cytosol)
   Genes: WP_017625043.1

6. NADH dehydrogenase (ubiquinone-8 )
   H+ + NADH + Ubiquinone-8 → NAD+ + Ubiquinol-8  (cytosol)
   Genes: WP_017625337.1 or WP_017626799.1

7. NADPH Quinone Reductase (Ubiquinone-8)
   H+ + NADPH + Ubiquinone-8 → NADP+ + Ubiquinol-8  (cytosol)
   Genes: WP_017622894.1 or WP_017623663.1 or WP_017623985.1

8. NAD transhydrogenase, EC 1.6.1.3
   NAD+ + NADPH → NADH + NADP+  (cytosol)
   Genes: WP_017627183.1 and WP_017627184.1 and WP_017627185.1

9. Nitrate reductase (Ubiquinol-8)
   2 H+ [cytosol] + Nitrate [cytosol] + Ubiquinol-8 [cytosol] → H2O [cytosol] + Nitrite [cytosol] + Ubiquinone-8 [cytosol] + 2 H+ [extracellular space]
   Genes: WP_017622910.1 and WP_017622911.1 and WP_017622912.1 and WP_040725339.1

10. Nitrite Reductase (NADH), EC 1.7.1.4
   5 H+ + 3 NADH + Nitrite → 2 H2O + 3 NAD+ + Ammonium  (cytosol)
   Genes: WP_017624522.1 and WP_017624523.1 and WP_017627448.1

11. QRr
   H+ + NADPH + Ubiquinone → NADP+ + Ubiquinol  (cytosol)
   Genes: WP_017626402.1

12. Thioredoxin reductase (NADPH), EC 1.8.1.9
   H+ + NADPH + Oxidized thioredoxin → NADP+ + Reduced thioredoxin  (cytosol)
   Genes: WP_017622987.1 or WP_017623699.1 or WP_017624939.1 or WP_017626556.1 or WP_026123300.1

13. CYO1a
   2 H+ [cytosol] + 2 Ferricytochrome c [cytosol] + Ubiquinol [cytosol] → 2 H+ [extracellular space] + 2 Ferrocytochrome c C42H53FeN8O6S2 [cytosol] + Ubiquinone [cytosol]
   Genes: WP_017622323.1 and WP_017622324.1 and WP_040724967.1

14. CYO1b
   0.5 O2 + 2 Ferrocytochrome c C42H53FeN8O6S2 → H2O + 2 Ferricytochrome c  (cytosol)
   Genes: WP_017622327.1 and WP_017622328.1 and WP_017625570.1 and WP_083939377.1

15. Dimethyl sulfoxide reductase (Demethylmenaquinol 8)
   2-Demethylmenaquinol 8 [cytosol] + Dimethyl sulfoxide [extracellular space] → 2-Demethylmenaquinone 8 [cytosol] + Dimethyl sulfide [extracellular space] + H2O [extracellular space]

16. Glycerol-3-phosphate dehydrogenase (demethylmenaquinone-8), EC 1.1.99.5
   2-Demethylmenaquinone 8 + Glycerol 3-phosphate → 2-Demethylmenaquinol 8 + Dihydroxyacetone phosphate  (cytosol)
   Genes: WP_017624913.1

17. NADH dehydrogenase (demethylmenaquinone-8 & 0 protons)
   2-Demethylmenaquinone 8 + H+ + NADH → 2-Demethylmenaquinol 8 + NAD+  (cytosol)
   Genes: WP_017626799.1

18. NADPH Quinone Reductase (2-Demethylmenaquinone-8)
   2-Demethylmenaquinone 8 + H+ + NADPH → 2-Demethylmenaquinol 8 + NADP+  (cytosol)
   Genes: WP_017622894.1

19. Glycerol-3-phosphate dehydrogenase (menaquinone-8)
   Glycerol 3-phosphate + Menaquinone 8 → Dihydroxyacetone phosphate + Menaquinol 8  (cytosol)
   Genes: WP_017624913.1

20. Nitrate reductase (Menaquinol-8)
   2 H+ [cytosol] + Menaquinol 8 [cytosol] + Nitrate [cytosol] → H2O [cytosol] + Menaquinone 8 [cytosol] + Nitrite [cytosol] + 2 H+ [extracellular space]
   Genes: WP_017622910.1 and WP_017622911.1 and WP_017622912.1 and WP_040725339.1

21. L-Lactate dehydrogenase (menaquinone), EC 1.1.2.3
   L-Lactate + Menaquinone 8 → Menaquinol 8 + Pyruvate  (cytosol)
   Genes: WP_017625406.1 and WP_017625408.1 and WP_026123631.1

22. NADH dehydrogenase (menaquinone-8 & 0 protons)
   H+ + Menaquinone 8 + NADH → Menaquinol 8 + NAD+  (cytosol)
   Genes: WP_017624847.1 or WP_017626799.1

23. NADPH Quinone Reductase (Menaquinone-8)
   H+ + Menaquinone 8 + NADPH → Menaquinol 8 + NADP+  (cytosol)
   Genes: WP_017622894.1 or WP_017624847.1

Genes: WP_017622323.1, WP_017622324.1, WP_040724967.1, WP_017622327.1, WP_017622328.1, WP_017625570.1, WP_083939377.1, WP_017624429.1, WP_017624913.1, WP_017624677.1, WP_017625406.1, WP_017625408.1, WP_026123631.1, WP_017624847.1, WP_017626799.1, WP_017625337.1, WP_017622894.1, WP_017623663.1, WP_017623985.1, WP_017627183.1, WP_017627184.1, WP_017627185.1, WP_017622910.1, WP_017622911.1, WP_017622912.1, WP_040725339.1, WP_017624522.1, WP_017624523.1, WP_017627448.1, WP_017625043.1, WP_017626402.1, WP_017622987.1, WP_017623699.1, WP_017624939.1, WP_017626556.1, WP_026123300.1